Protein neddylation in Neurospora crassa OR74A

Class: Protein modification. Proteins placed by automatic annotation (unreviewed entries).

Other members. Genes: NCU08040 (V5INP8), NCU02532 (V5IP93)
